# Carbon fixation in photosynthetic organisms - Radiobacillus kanasensis
KEGG pathway rax00710
Organism: Radiobacillus kanasensis (Prokaryotes > Bacteria > Bacilli > Radiobacillus)
Derived from the reference map by orthology, which does not show that the pathway is active here.
Class: Metabolism > Energy metabolism

[CAM (Crassulacean acid metabolism), dark (module M00168, complete in this genome)]
1. Phosphoenolpyruvate + CO2 => Oxaloacetate. Orthophosphate + Oxaloacetate <=> H2O + Phosphoenolpyruvate + CO2 (R00345, EC 4.1.1.31). Catalysed by phosphoenolpyruvate carboxylase: ppc (KO561_15710).
2. Oxaloacetate => (S)-Malate. (S)-Malate + NAD+ <=> Oxaloacetate + NADH + H+ (R00342, EC 1.1.1.37). Catalysed by malate dehydrogenase: mdh (KO561_12415).

[Reductive pentose phosphate cycle (Calvin cycle) (module M00165, partly present)]
1. CO2 + D-Ribulose 1,5-bisphosphate => 3-Phospho-D-glycerate. Reaction R00024. No gene is listed for this step.
2. 3-Phospho-D-glycerate => 3-Phospho-D-glyceroyl phosphate. ATP + 3-Phospho-D-glycerate <=> ADP + 3-Phospho-D-glyceroyl phosphate (R01512, EC 2.7.2.3). Catalysed by phosphoglycerate kinase: KO561_14875.
3. 3-Phospho-D-glyceroyl phosphate => D-Glyceraldehyde 3-phosphate. D-Glyceraldehyde 3-phosphate + Orthophosphate + NAD+ <=> 3-Phospho-D-glyceroyl phosphate + NADH + H+ (R01061, EC 1.2.1.12, 1.2.1.59). Catalysed by glyceraldehyde 3-phosphate dehydrogenase (phosphorylating): gap (KO561_14880); glyceraldehyde-3-phosphate dehydrogenase (NAD(P)+) (phosphorylating): gap (KO561_07515). Alternatively: D-Glyceraldehyde 3-phosphate + Orthophosphate + NADP+ <=> 3-Phospho-D-glyceroyl phosphate + NADPH + H+ (R01063, EC 1.2.1.59). Catalysed by glyceraldehyde-3-phosphate dehydrogenase (NAD(P)+) (phosphorylating): gap.
4. D-Glyceraldehyde 3-phosphate <=> Glycerone phosphate (R01015, EC 5.3.1.1). Catalysed by triosephosphate isomerase (TIM): tpiA (KO561_14870).
5. D-Glyceraldehyde 3-phosphate + Glycerone phosphate => D-Fructose 1,6-bisphosphate. D-Fructose 1,6-bisphosphate <=> Glycerone phosphate + D-Glyceraldehyde 3-phosphate (R01068, EC 4.1.2.13). Catalysed by fructose-bisphosphate aldolase, class II: KO561_17555.
6. D-Fructose 1,6-bisphosphate => D-Fructose 6-phosphate. D-Fructose 1,6-bisphosphate + H2O <=> D-Fructose 6-phosphate + Orthophosphate (R00762, EC 3.1.3.11). Catalysed by fructose-1,6-bisphosphatase II: glpX (KO561_07540), glpX (KO561_17540).
7. D-Fructose 6-phosphate + D-Glyceraldehyde 3-phosphate <=> D-Erythrose 4-phosphate + D-Xylulose 5-phosphate (R01067, EC 2.2.1.1). Catalysed by transketolase: tkt (KO561_09410).
8. D-Erythrose 4-phosphate + Glycerone phosphate => Sedoheptulose 1,7-bisphosphate. Sedoheptulose 1,7-bisphosphate <=> Glycerone phosphate + D-Erythrose 4-phosphate (R01829, EC 4.1.2.13). Catalysed by fructose-bisphosphate aldolase, class II: KO561_17555.
9. From the product of step 7: D-Erythrose 4-phosphate + D-Fructose 6-phosphate => Sedoheptulose 7-phosphate + D-Glyceraldehyde 3-phosphate. Sedoheptulose 7-phosphate + D-Glyceraldehyde 3-phosphate <=> D-Erythrose 4-phosphate + D-Fructose 6-phosphate (R08575, EC 2.2.1.2). Catalysed by transaldolase: fsa (KO561_17550).
10. From the product of step 8: Sedoheptulose 1,7-bisphosphate => Sedoheptulose 7-phosphate. Reaction R01845. No gene is listed for this step.
11. Sedoheptulose 7-phosphate + D-Glyceraldehyde 3-phosphate <=> D-Ribose 5-phosphate + D-Xylulose 5-phosphate (R01641, EC 2.2.1.1). Catalysed by transketolase: tkt.
12. D-Ribose 5-phosphate <=> D-Ribulose 5-phosphate (R01056, EC 5.3.1.6). Catalysed by ribose 5-phosphate isomerase B: rpiB (KO561_17465).
13. From the product of step 11: D-Xylulose 5-phosphate => D-Ribulose 5-phosphate. D-Ribulose 5-phosphate <=> D-Xylulose 5-phosphate (R01529, EC 5.1.3.1). Catalysed by ribulose-phosphate 3-epimerase: rpe (KO561_08635).
14. D-Ribulose 5-phosphate => D-Ribulose 1,5-bisphosphate. Reaction R01523. No gene is listed for this step.

[Further reactions]
- Oxaloacetate => Phosphoenolpyruvate. ATP + Oxaloacetate <=> ADP + Phosphoenolpyruvate + CO2 (R00341, EC 4.1.1.49). Catalysed by phosphoenolpyruvate carboxykinase (ATP): pckA (KO561_07525).

[Modules complete in this genome]
- CAM (Crassulacean acid metabolism), dark (M00168)
